Pathway: Phagosome - Harmonia axyridis (harlequin ladybird)
KEGG pathway haxr04145
Organism: Harmonia axyridis (harlequin ladybird) (Eukaryotes > Animals > Insects > Coleoptera)
Derived from the reference map by orthology, which does not show that the pathway is active here.
Only part of this genome's gene assignments is listed here.
Class: Cellular Processes > Transport and catabolism

Interactions and regulation (reference wiring, genes placed by orthology)
- Rab5 binds Pi3K59F.
- The complex of Dhc64C/btv/123677784 [DYNC1I] + Rab7 binds 123674988 [TUBB].

Genes
- Pi3K59F (123687673): phosphatidylinositol 3-kinase [K00914; EC 2.7.1.137]
- 123673906: 1-phosphatidylinositol-3-phosphate 5-kinase [K00921; EC 2.7.1.150]
- Pi3K92E (123680771): phosphatidylinositol-4,5-bisphosphate 3-kinase catalytic subunit alpha/beta/delta [K00922; EC 2.7.1.153]
- 123673015: cathepsin B [K01363; EC 3.4.22.1]
- 123671178: cathepsin L-like [K01365; EC 3.4.22.15]
- 123672078: procathepsin L-like [K01365; EC 3.4.22.15]
- 123672211: uncharacterized protein LOC123672211 [K01365; EC 3.4.22.15]
- 123675989: procathepsin L-like [K01365; EC 3.4.22.15]
- 123682578: procathepsin L-like [K01365; EC 3.4.22.15]
- VhaSFD (123683243): V-type H+-transporting ATPase subunit H [K02144]
- 123684144: V-type H+-transporting ATPase subunit A [K02145; EC 7.1.2.2]
- VhaAC39-1 (123678109): V-type H+-transporting ATPase subunit d [K02146]
- Vha55 (123679872): V-type H+-transporting ATPase subunit B [K02147]
- Vha44 (123671456): V-type H+-transporting ATPase subunit C [K02148]
- 123685029: V-type H+-transporting ATPase subunit D [K02149]
- Vha26 (123674149): V-type H+-transporting ATPase subunit E [K02150]
- 123678964: V-type proton ATPase subunit F-like [K02151]
- 123674576: V-type proton ATPase subunit G-like isoform X1 [K02152]
- Vha100-2 (123674951): V-type proton ATPase 116 kDa subunit a1 [K02154]
- Vha16-1 (123670715): V-type H+-transporting ATPase 16kDa proteolipid subunit [K02155]
- 123673985: ras-related protein Rac1 [K04392]
- 123676094: ras-like GTP-binding protein RhoL [K04392]
- DCTN1-p150 (123681113): dynactin 1 [K04648]
- 123671400: thrombospondin 2/3/4/5 [K04659]
- 123674045: actin, muscle [K05692]
- mys (123681270): integrin beta 1 [K05719]
- 123680205: CD63 antigen-like [K06497]
- 123678043: lysosomal-associated membrane protein 1/2 [K06528]
- 123674988: tubulin beta-2 chain-like [K07375]
- Rab27 (123671523): Ras-related protein Rab-27A [K07885]
- Rab5 (123679067): Ras-related protein Rab-5B [K07888]
- Rab7 (123675810): Ras-related protein Rab-7A [K07897; EC 3.6.5.2]
- 123683987: calnexin [K08054]
- 123680034: calreticulin [K08057]
- Vps15 (123679649): phosphoinositide 3-kinase regulatory subunit 4 [K08333; EC 2.7.11.1]
- 123675150: beclin [K08334]
- Atg12 (123684679): ubiquitin-like protein ATG12 [K08336]
- 123680681: ubiquitin-like modifier-activating enzyme ATG7 [K08337]
- Atg5 (123671131): autophagy-related protein 5 [K08339]
- 123676737: GABA(A) receptor-associated protein [K08341]
- 123685914: cysteine protease ATG4D isoform X1 [K08342; EC 3.4.22.-]
- Atg3 (123677511): ubiquitin-like-conjugating enzyme ATG3 [K08343]
- 123672693: syntaxin 7 [K08488]
- 123671594: syntaxin 18 [K08492]
- Vamp7 (123684558): vesicle-associated membrane protein 7 [K08515]
- Sec22 (123676403): vesicle transport protein SEC22 [K08517]
- 123682988: cation-dependent mannose-6-phosphate receptor [K10089]
- Dhc64C (123675346): dynein cytoplasmic 1 heavy chain [K10413]
- btv (123684169): dynein cytoplasmic 2 heavy chain [K10414]
- 123677784: dynein cytoplasmic 1 intermediate chain [K10415]
- 123676685: dynein light chain LC8-type [K10418]
- robl (123688836): dynein light chain roadblock-type [K10419]
- 123678770: dynactin 3 [K10425]
- DCTN4-p62 (123675103): dynactin 4 [K10426]
- DCTN5-p25 (123683817): dynactin 5 [K10427]
- 123675591: microtubule-associated proteins 1A/1B light chain 3A-like isoform X1 [K10435]
- Sec61alpha (123681335): protein transport protein SEC61 subunit alpha [K10956]
- 123670633: endoplasmic reticulum aminopeptidase 1-like [K11140; EC 3.4.11.2]
- 123679207: leucyl-cystinyl aminopeptidase-like [K11140; EC 3.4.11.2]
- Hrs (123681713): hepatocyte growth factor-regulated tyrosine kinase substrate [K12182]
- Nos (123680417): nitric-oxide synthase, brain [K13240; EC 1.14.13.39]
- 123675007: synaptobrevin-1-like [K13504]
- emp (123674663): scavenger receptor class B member 1 isoform X1 [K13885]
- 123679880: protein croquemort-like [K13885]
- 123680291: protein peste-like isoform X1 [K13885]
- 123675333: lysozyme-like [K13915; EC 3.2.1.17]
- Arp1 (123674209): centractin [K16575]
- Arp10 (123684956): actin-related protein 10 [K16576]
- 123671213: autophagy-related protein 16-1 [K17890]
- Rubicon (123677891): run domain Beclin-1 interacting and cysteine-rich containing protein [K19330]
- Rabex-5 (123680128): Rab5 GDP/GTP exchange factor [K20131]
- 123686240: oxysterol-binding protein-related protein 1/2 [K20174]
- Vps11 (123683405): vacuolar protein sorting-associated protein 11 [K20179]
- Vps16A (123670750): vacuolar protein sorting-associated protein 16 [K20180]
- dor (123671921): vacuolar protein sorting-associated protein 18 [K20181]
- car (123674987): vacuolar protein sorting-associated protein 33A [K20182]
- Vps39 (123678829): Vam6/Vps39-like protein vacuolar protein sorting-associated protein 39 [K20183]
- lt (123676959): vacuolar protein sorting-associated protein 41 [K20184]
- Mon1 (123688687): vacuolar fusion protein MON1 [K20195]
- Uvrag (123672185): UV radiation resistance-associated gene protein [K21249]
- Ccz1 (123672023): vacuolar fusion protein CCZ1, animal type [K27045]
- Gapvd1 (123674471): GTPase-activating protein and VPS9 domain-containing protein 1 [K27566]
